Organism: Casimicrobium huifangae SJ-1, genome GCF_009746125.1 (Betaproteobacteria); 5 of 8 orthologous groups of one pathway present.

- Zwf, Glucose-6-phosphate dehydrogenase (COG0364; EC 1.1.1.49): FKL89_RS11790 (WP_156862936.1, 485 aa)
- Rpe, Ribulose-5-phosphate 3-epimerase (COG0036; EC 5.1.3.1): FKL89_RS18050 (WP_156864113.1, 226 aa)
- RpiB, Ribose 5-phosphate isomerase B (COG0698; EC 5.3.1.6): FKL89_RS01220 (WP_156860906.1, 149 aa)
- TktA, Transketolase (COG0021; EC 2.2.1.1): FKL89_RS03040 (WP_156861247.1, 660 aa)
- TalB, Transaldolase (COG0176; EC 2.2.1.2): FKL89_RS11795 (WP_156862937.1, 310 aa)
Not found in this genome: Pgl (COG0363), Gnd (COG0362), RpiA (COG0120)

Pathway or system: Pentose phosphate pathway.
